One subsystem of EMBL GEMs Nitrosomonas communis Nm2, a genome-scale metabolic model of Nitrosomonas communis Nm2: 34 reactions and 23 genes.
The model file names no subsystems; reactions are grouped by the subsystem or pathway that their identifiers have in BiGG, VMH, KEGG or MetaCyc, so a group may be only a fragment of its pathway.

- Calcium [cytosol] + Sodium [periplasm] <-> Sodium [cytosol] + Calcium [periplasm]. Calcium / sodium antiporter (1:1), encoded by WP_046851850.1.
- H+ [cytosol] + 2 Chloride [periplasm] -> 2 Chloride [cytosol] + H+ [periplasm]. Chloride transport out via proton antiport (2:1) (periplasm), no gene assigned.
- 4 Cu+ + 4 H+ + O2 -> 4 Cu2+ + 2 H2O in the periplasm. Cuprous Oxidase (Cu+1) (EC 1.16.3), encoded by WP_046849934.1.
- Cu2+ [periplasm] -> Cu2+ [cytosol]. Copper transport in via permease (no H+), encoded by WP_046849584.1.
- ATP [cytosol] + Cu2+ [cytosol] + H2O [cytosol] -> ADP [cytosol] + H+ [cytosol] + Phosphate [cytosol] + Cu2+ [periplasm]. Copper (Cu+2) ABC transporter (periplasm) (EC 3.6.3.4), encoded by WP_046849685.1.
- ATP [cytosol] + H2O [cytosol] + Fe2+ [periplasm] -> ADP [cytosol] + Fe2+ [cytosol] + H+ [cytosol] + Phosphate [cytosol]. Iron (II) transport via ABC system (periplasm), encoded by WP_046849470.1 or WP_046850931.1.
- Fe2+ [periplasm] -> Fe2+ [cytosol]. Iron (+2) transport in via permease (no H+), encoded by WP_046849584.1.
- ATP [cytosol] + H2O [cytosol] + Fe-enterobactin [periplasm] -> ADP [cytosol] + Fe-enterobactin [cytosol] + H+ [cytosol] + Phosphate [cytosol]. Fe-enterobactin transport via ABC system (periplasm) (EC 3.6.3.34), no gene assigned.
- 2 Fe-enterobactin + Reduced riboflavin -> 2 Enterochelin + 2 Fe2+ + 2 H+ + Riboflavin in the cytosol. Fe-enterobactin reduction (Fe(III)-unloading), no gene assigned.
- Enterochelin [periplasm] + H+ [periplasm] -> H+ [cytosol] + Enterochelin [extracellular space]. Enterochelin transport (secretion periplasm), encoded by WP_046849917.1.
- 4 Fe2+ + 4 H+ + O2 -> 4 Fe3+ + 2 H2O in the periplasm. Ferroxidase (EC 1.16.3.1), encoded by WP_046849934.1.
- ATP [cytosol] + H2O [cytosol] + Fe3+ [periplasm] -> ADP [cytosol] + Fe3+ [cytosol] + H+ [cytosol] + Phosphate [cytosol]. Iron (III) transport via ABC system (periplasm to cytoplasm) (EC 3.6.3.30), encoded by WP_046850673.1 and WP_082110425.1 and WP_082110566.1.
- ATP [cytosol] + H2O [cytosol] + Magnesium [periplasm] -> ADP [cytosol] + H+ [cytosol] + Magnesium [cytosol] + Phosphate [cytosol]. Magnesium (Mg+2) ABC transporter (ubtake, periplasm) (EC 3.6.3.2), encoded by WP_046849569.1 or WP_046851124.1 or WP_082110532.1.
- ATP [cytosol] + H2O [cytosol] + Molybdate [periplasm] -> ADP [cytosol] + H+ [cytosol] + Molybdate [cytosol] + Phosphate [cytosol]. Molybdate transport via ABC system (periplasm) (EC 3.6.3.29), encoded by WP_046850769.1 and WP_046850773.1 and WP_046850774.1 and WP_046850775.1.
- Ammonium [periplasm] <-> Ammonium [cytosol]. Ammonia reversible transport (periplasm), spontaneous (no gene).
- Nitrite [cytosol] + Nitrate [periplasm] -> Nitrate [cytosol] + Nitrite [periplasm]. Nitrate transport in via nitrite antiport (periplasm), no gene assigned.
- O2 [periplasm] <-> O2 [cytosol]. O2 transport via diffusion (periplasm), spontaneous (no gene).
- ATP [cytosol] + H2O [cytosol] + Salmochelin-S4-Fe-III [periplasm] -> ADP [cytosol] + H+ [cytosol] + Phosphate [cytosol] + Salmochelin-S4-Fe-III [cytosol]. Salmochelin S4 Fe III transport via ABC system periplasm, no gene assigned.
- Reduced FMN + 2 Salmochelin-S4-Fe-III -> 2 Fe2+ + FMN + 2 H+ + 2 Salmochelin-S4 in the cytosol. Salmochelin S4 Fe III reduction Fe III unloading, no gene assigned.
- H+ [periplasm] + Salmochelin-S4 [periplasm] -> H+ [cytosol] + Salmochelin-S4 [extracellular space]. Salmochelin S4 transport secretion periplasm, no gene assigned.
- ATP [cytosol] + H2O [cytosol] + Sulfate [periplasm] -> ADP [cytosol] + H+ [cytosol] + Phosphate [cytosol] + Sulfate [cytosol]. Sulfate transport via ABC system (periplasm) (EC 3.6.3.25), encoded by WP_046850769.1 and WP_046850773.1 and WP_046850774.1 and WP_046850775.1.
- ATP [cytosol] + H2O [cytosol] + Thiosulfate [periplasm] -> ADP [cytosol] + H+ [cytosol] + Phosphate [cytosol] + Thiosulfate [cytosol]. Thiosulfate transport via ABC system (periplasm) (EC 3.6.3.25), encoded by WP_046850769.1 and WP_046850773.1 and WP_046850774.1 and WP_046850775.1.
- Cadmium [cytosol] + H+ [periplasm] -> H+ [cytosol] + Cadmium [periplasm]. Cadmium (Cd+2) transport out via proton antiport (periplasm), encoded by WP_046849911.1.
- Cadmium [periplasm] -> Cadmium [cytosol]. Cadmium (+2) transport in via permease (no H+), encoded by WP_046849584.1.
- Co2+ [cytosol] + H+ [periplasm] -> H+ [cytosol] + Co2+ [periplasm]. Cobalt (Co+2) transport out via proton antiport (periplasm), encoded by WP_046849911.1.
- Co2+ [periplasm] -> Co2+ [cytosol]. Cobalt transport in via permease (no H+), encoded by WP_046849584.1.
- H+ [periplasm] + Potassium [periplasm] -> H+ [cytosol] + Potassium [cytosol]. Potassium transport in via proton symport (periplasm), encoded by WP_046850401.1 or WP_046851142.1 or (WP_046850400.1 and WP_046850401.1).
- Potassium [cytosol] + H+ [periplasm] -> H+ [cytosol] + Potassium [periplasm]. Potassium transport out via proton antiport (periplasm), encoded by WP_046850656.1 or WP_046851228.1.
- Mn2+ [cytosol] + H+ [periplasm] -> H+ [cytosol] + Mn2+ [periplasm]. Manganese (Mn+2) transport out via proton antiport (periplasm), encoded by WP_046849911.1.
- Mn2+ [periplasm] -> Mn2+ [cytosol]. Manganese transport in via permease (no H+), encoded by WP_046849584.1.
- Nickel [cytosol] + H+ [periplasm] -> H+ [cytosol] + Nickel [periplasm]. Nickle (Ni+2) transport out via proton antiport (periplasm), encoded by WP_046849911.1.
- ATP [cytosol] + H2O [cytosol] + Nickel [periplasm] -> ADP [cytosol] + H+ [cytosol] + Nickel [cytosol] + Phosphate [cytosol]. Nickel transport via ABC system (uptake, periplasm) (EC 3.6.3.24), encoded by WP_082110532.1.
- Zinc [cytosol] + H+ [periplasm] -> H+ [cytosol] + Zinc [periplasm]. Zinc (Zn+2) transport out via proton antiport (periplasm), encoded by WP_046849911.1.
- Zinc [periplasm] -> Zinc [cytosol]. Zinc transport in via permease (no H+), encoded by WP_046849584.1.

Genes: WP_046851850.1, WP_046849911.1, WP_046849584.1, WP_046849934.1, WP_046849685.1, WP_046849470.1, WP_046850931.1, WP_046850673.1, WP_082110425.1, WP_082110566.1, WP_046849917.1, WP_046850401.1, WP_046851142.1, WP_046850400.1, WP_046850656.1, WP_046851228.1, WP_046849569.1, WP_046851124.1, WP_082110532.1, WP_046850769.1, WP_046850773.1, WP_046850774.1, WP_046850775.1

Subsystem: Inorganic Ion Transport and Metabolism